Organism: Halomonas eurihalina. Proteins placed by automatic annotation (unreviewed entries).

Other members. Genes: FZZ93_01365 (A0A5D9DBR2)

Pathway: D-tagatose 6-phosphate degradation (carbohydrate metabolism) in Halomonas eurihalina.
